Pathway: Biotin metabolism - Roseimaritima multifibrata
KEGG pathway rml00780
Organism: Roseimaritima multifibrata (Prokaryotes > Bacteria > Planctomycetota > Roseimaritima)
Derived from the reference map by orthology, which does not show that the pathway is active here.
Class: Metabolism > Metabolism of cofactors and vitamins

Biotin (vitamin H or vitamin B7) is the essential cofactor of biotin-dependent carboxylases, such as pyruvate carboxylase and acetyl-CoA carboxylase. Mammals cannot synthesize biotin, while in bacteria, fungi, and plants it is synthesized from pimelate thioester through different pathways. In E. coli and many organisms, pimelate thioester is derived from malonyl-ACP. The pathway starts with the methylation to malonyl-ACP methyl ester, followed by the fatty acid chain elongation cycle to form pimeloyl-ACP methyl ester, which is then demethylated to form pimeloyl-ACP. Pimeloyl-ACP is converted to biotin through the final four steps in the biotin bicyclic ring assembly, which are conserved among biotin-producing organisms. In B. subtilis, biotin is derived from pimeloyl-ACP formed by oxidative cleavage of long-chain acyl-ACPs. Some bacteria synthesize biotin from pimeloyl-CoA derived from pimelate. Biotin is covalently attached to biotin-dependent carboxylase by biotin protein ligase, also known as holocarboxylase synthase in mammals, to form an active holocarboxylase. After degradation of the biotinylated carboxylase into biocytin, it is further degraded by biotinidase to release free biotin, which is recycled in holocarboxylase synthesis. Biotin is catabolized by beta-oxidation of the valeric acid side chain or oxidation of sulfur in the heterocyclic ring.

## Biotin biosynthesis, pimeloyl-ACP/CoA => biotin (module M00123, complete in this genome)
1. Pimeloyl-[acyl-carrier protein] => 8-Amino-7-oxononanoate. Pimeloyl-[acyl-carrier protein] + L-Alanine <=> 8-Amino-7-oxononanoate + Acyl-carrier protein + CO2 (R10124, EC 2.3.1.47). Catalysed by 8-amino-7-oxononanoate synthase: bioF (FF011L_55140).
2. New starting compound: Pimeloyl-CoA => 8-Amino-7-oxononanoate. Pimeloyl-CoA + L-Alanine <=> 8-Amino-7-oxononanoate + CoA + CO2 (R03210, EC 2.3.1.47). Catalysed by 8-amino-7-oxononanoate synthase: bioF.
3. 8-Amino-7-oxononanoate => 7,8-Diaminononanoate. S-Adenosyl-L-methionine + 8-Amino-7-oxononanoate <=> S-Adenosyl-4-methylthio-2-oxobutanoate + 7,8-Diaminononanoate (R03231, EC 2.6.1.62). Catalysed by adenosylmethionine---8-amino-7-oxononanoate aminotransferase: bioA (FF011L_53930).
4. 7,8-Diaminononanoate => Dethiobiotin. ATP + 7,8-Diaminononanoate + CO2 <=> ADP + Orthophosphate + Dethiobiotin (R03182, EC 6.3.3.3). Catalysed by dethiobiotin synthetase: bioD1 (FF011L_07850).
5. Dethiobiotin => Biotin. Dethiobiotin + Sulfur donor + 2 S-Adenosyl-L-methionine + 2 e- + 2 H+ <=> Biotin + 2 L-Methionine + 2 5'-Deoxyadenosine (R01078, EC 2.8.1.6). Catalysed by biotin synthase: bioB (FF011L_54610).

## Pimeloyl-ACP biosynthesis, BioC-BioH pathway, malonyl-ACP => pimeloyl-ACP (module M00572, partly present)
1. Malonyl-[acyl-carrier protein] => Malonyl-[acp] methyl ester. Reaction R09543. No gene is listed for this step.
2. Malonyl-[acp] methyl ester => 3-Ketoglutaryl-[acp] methyl ester. Malonyl-[acp] methyl ester + Malonyl-[acyl-carrier protein] <=> 3-Ketoglutaryl-[acp] methyl ester + CO2 + Acyl-carrier protein (R10115, EC 2.3.1.179). Catalysed by 3-oxoacyl-[acyl-carrier-protein] synthase II: fabF_3 (FF011L_40830), fabF_4 (FF011L_44440), fabF_5 (FF011L_50450), fabF_1 (FF011L_00120), fabF_2 (FF011L_02060).
3. 3-Ketoglutaryl-[acp] methyl ester => 3-Hydroxyglutaryl-[acp] methyl ester. 3-Ketoglutaryl-[acp] methyl ester + NADPH + H+ <=> 3-Hydroxyglutaryl-[acp] methyl ester + NADP+ (R10116, EC 1.1.1.100). Catalysed by 3-oxoacyl-[acyl-carrier protein] reductase: fabG_3 (FF011L_34940), fabG_4 (FF011L_44420), fabG_2 (FF011L_20970), ycdF_1 (FF011L_27430).
4. 3-Hydroxyglutaryl-[acp] methyl ester => Enoylglutaryl-[acp] methyl ester. 3-Hydroxyglutaryl-[acp] methyl ester <=> Enoylglutaryl-[acp] methyl ester + H2O (R10117, EC 4.2.1.59). Catalysed by 3-hydroxyacyl-[acyl-carrier-protein] dehydratase: fabZ_1 (FF011L_00130), fabZ_2 (FF011L_00150), fabZ_3 (FF011L_21860), fabZ_4 (FF011L_24360).
5. Enoylglutaryl-[acp] methyl ester => Glutaryl-[acp] methyl ester. Enoylglutaryl-[acp] methyl ester + NADPH + H+ <=> Glutaryl-[acp] methyl ester + NADP+ (R10118, EC 1.3.1.10). Catalysed by enoyl-[acyl-carrier protein] reductase I: fabI_2 (FF011L_41720), fabI_1 (FF011L_21850).
6. Glutaryl-[acp] methyl ester => 3-Ketopimeloyl-[acp] methyl ester. Glutaryl-[acp] methyl ester + Malonyl-[acyl-carrier protein] <=> 3-Ketopimeloyl-[acp] methyl ester + CO2 + Acyl-carrier protein (R10119, EC 2.3.1.179). Catalysed by 3-oxoacyl-[acyl-carrier-protein] synthase II: fabF_3, fabF_4, fabF_5, fabF_1, fabF_2.
7. 3-Ketopimeloyl-[acp] methyl ester => 3-Hydroxypimeloyl-[acp] methyl ester. 3-Ketopimeloyl-[acp] methyl ester + NADPH + H+ <=> 3-Hydroxypimeloyl-[acp] methyl ester + NADP+ (R10120, EC 1.1.1.100). Catalysed by 3-oxoacyl-[acyl-carrier protein] reductase: fabG_3, fabG_4, fabG_2, ycdF_1.
8. 3-Hydroxypimeloyl-[acp] methyl ester => Enoylpimeloyl-[acp] methyl ester. 3-Hydroxypimeloyl-[acp] methyl ester <=> Enoylpimeloyl-[acp] methyl ester + H2O (R10121, EC 4.2.1.59). Catalysed by 3-hydroxyacyl-[acyl-carrier-protein] dehydratase: fabZ_1, fabZ_2, fabZ_3, fabZ_4.
9. Enoylpimeloyl-[acp] methyl ester => Pimeloyl-[acyl-carrier protein] methyl ester. Enoylpimeloyl-[acp] methyl ester + NADPH + H+ <=> Pimeloyl-[acyl-carrier protein] methyl ester + NADP+ (R10122, EC 1.3.1.10). Catalysed by enoyl-[acyl-carrier protein] reductase I: fabI_2, fabI_1.
10. Pimeloyl-[acyl-carrier protein] methyl ester => Pimeloyl-[acyl-carrier protein]. Reaction R09725. No gene is listed for this step.

## Further reactions
8-Amino-7-(carboxyamino)nonanoate => Dethiobiotin. 8-Amino-7-(carboxyamino)nonanoate + ATP <=> Dethiobiotin + ADP + Orthophosphate (R12934, EC 6.3.3.3). Catalysed by dethiobiotin synthetase: bioD1.
Biotin => Biotinyl-5'-AMP. ATP + Biotin <=> Diphosphate + Biotinyl-5'-AMP (R01074, EC 6.3.4.15). Catalysed by BirA family transcriptional regulator, biotin operon repressor / biotin---[acetyl-CoA-carboxylase] ligase: birA (FF011L_39360).
Biotinyl-5'-AMP => Holo-[carboxylase]. Biotinyl-5'-AMP + Apo-[carboxylase] <=> AMP + Holo-[carboxylase] (R05145, EC 6.3.4.15). Catalysed by BirA family transcriptional regulator, biotin operon repressor / biotin---[acetyl-CoA-carboxylase] ligase: birA.

## Modules complete in this genome
Biotin biosynthesis, pimeloyl-ACP/CoA => biotin (M00123)
